Valine, leucine and isoleucine biosynthesis - Planococcus shixiaomingii
KEGG pathway pshx00290
Organism: Planococcus shixiaomingii (Prokaryotes > Bacteria > Bacilli > Planococcus)
Genes are placed on KEGG's reference pathway by orthology. The organism may not use every step.
Only part of this genome's gene assignments is listed here.
Class: Metabolism > Amino acid metabolism

## Valine/isoleucine biosynthesis, pyruvate => valine / 2-oxobutanoate => isoleucine (module M00019, complete in this genome)
Step 1: Pyruvate => (S)-2-Acetolactate. (S)-2-Acetolactate + CO2 <=> 2 Pyruvate (R00226, EC 2.2.1.6). Catalysed by acetolactate synthase I/II/III large subunit: ilvB (QWY21_00630), QWY21_10385; acetolactate synthase I/III small subunit: ilvN (QWY21_00635).
Step 2: (S)-2-Acetolactate <=> 3-Hydroxy-3-methyl-2-oxobutanoic acid (R05071, EC 1.1.1.86). Catalysed by ketol-acid reductoisomerase: ilvC (QWY21_00640).
Step 3: 3-Hydroxy-3-methyl-2-oxobutanoic acid <=> (R)-2,3-Dihydroxy-3-methylbutanoate. (R)-2,3-Dihydroxy-3-methylbutanoate + NADP+ <=> 3-Hydroxy-3-methyl-2-oxobutanoic acid + NADPH + H+ (R04440, EC 1.1.1.86). Catalysed by ketol-acid reductoisomerase: ilvC.
Alternative to steps 2-3: (S)-2-Acetolactate => (R)-2,3-Dihydroxy-3-methylbutanoate. (R)-2,3-Dihydroxy-3-methylbutanoate + NADP+ <=> (S)-2-Acetolactate + NADPH + H+ (R04439, EC 1.1.1.86). Catalysed by ketol-acid reductoisomerase: ilvC.
Step 4: (R)-2,3-Dihydroxy-3-methylbutanoate => 3-Methyl-2-oxobutanoic acid. (R)-2,3-Dihydroxy-3-methylbutanoate <=> 3-Methyl-2-oxobutanoic acid + H2O (R04441, EC 4.2.1.9). Catalysed by dihydroxy-acid dehydratase: ilvD (QWY21_05050).
Step 5: 3-Methyl-2-oxobutanoic acid => L-Valine. L-Valine + 2-Oxoglutarate <=> 3-Methyl-2-oxobutanoic acid + L-Glutamate (R01214, EC 2.6.1.42). Catalysed by branched-chain amino acid aminotransferase: ilvE (QWY21_00625), QWY21_18905.
Step 6: New starting compound: 2-Oxobutanoate => (S)-2-Aceto-2-hydroxybutanoate. Pyruvate + 2-Oxobutanoate <=> (S)-2-Aceto-2-hydroxybutanoate + CO2 (R08648, EC 2.2.1.6). Catalysed by acetolactate synthase I/II/III large subunit: ilvB, QWY21_10385; acetolactate synthase I/III small subunit: ilvN.
Step 7: (S)-2-Aceto-2-hydroxybutanoate <=> (R)-3-Hydroxy-3-methyl-2-oxopentanoate (R05069, EC 1.1.1.86). Catalysed by ketol-acid reductoisomerase: ilvC.
Step 8: (R)-3-Hydroxy-3-methyl-2-oxopentanoate <=> (R)-2,3-Dihydroxy-3-methylpentanoate. (R)-2,3-Dihydroxy-3-methylpentanoate + NADP+ <=> (R)-3-Hydroxy-3-methyl-2-oxopentanoate + NADPH + H+ (R05068, EC 1.1.1.86). Catalysed by ketol-acid reductoisomerase: ilvC.
Step 9: (R)-2,3-Dihydroxy-3-methylpentanoate => (S)-3-Methyl-2-oxopentanoic acid. (R)-2,3-Dihydroxy-3-methylpentanoate <=> (S)-3-Methyl-2-oxopentanoic acid + H2O (R05070, EC 4.2.1.9). Catalysed by dihydroxy-acid dehydratase: ilvD.
Step 10: (S)-3-Methyl-2-oxopentanoic acid => L-Isoleucine. L-Isoleucine + 2-Oxoglutarate <=> (S)-3-Methyl-2-oxopentanoic acid + L-Glutamate (R02199, EC 2.6.1.42). Catalysed by branched-chain amino acid aminotransferase: ilvE, QWY21_18905.

## Leucine biosynthesis, 2-oxoisovalerate => 2-oxoisocaproate (module M00432, complete in this genome)
Step 1: 3-Methyl-2-oxobutanoic acid + Acetyl-CoA => alpha-Isopropylmalate. alpha-Isopropylmalate + CoA <=> Acetyl-CoA + 3-Methyl-2-oxobutanoic acid + H2O (R01213, EC 2.3.3.13). Catalysed by 2-isopropylmalate synthase: QWY21_00645.
Step 2: alpha-Isopropylmalate <=> (2R,3S)-3-Isopropylmalate. alpha-Isopropylmalate <=> 2-Isopropylmaleate + H2O (R03968, EC 4.2.1.33). Catalysed by 3-isopropylmalate/(R)-2-methylmalate dehydratase large subunit: leuC (QWY21_00655); 3-isopropylmalate/(R)-2-methylmalate dehydratase small subunit: leuD (QWY21_00660). Then: (2R,3S)-3-Isopropylmalate <=> 2-Isopropylmaleate + H2O (R04001, EC 4.2.1.33). Catalysed by 3-isopropylmalate/(R)-2-methylmalate dehydratase large subunit: leuC; 3-isopropylmalate/(R)-2-methylmalate dehydratase small subunit: leuD.
Step 3: (2R,3S)-3-Isopropylmalate => 4-Methyl-2-oxopentanoate. (2R,3S)-3-Isopropylmalate + NAD+ <=> (2S)-2-Isopropyl-3-oxosuccinate + NADH + H+ (R04426, EC 1.1.1.85). Catalysed by 3-isopropylmalate dehydrogenase: leuB (QWY21_00650). Then: 4-Methyl-2-oxopentanoate + CO2 <=> (2S)-2-Isopropyl-3-oxosuccinate (R01652). Non-enzymatic.

## Isoleucine biosynthesis, pyruvate => 2-oxobutanoate (module M00535, partly present)
Step 1: Pyruvate => (R)-2-Methylmalate. Reaction R07399.
Step 2: (R)-2-Methylmalate => 2-Methylmaleate. (R)-2-Methylmalate <=> 2-Methylmaleate + H2O (R03896, EC 4.2.1.35). Catalysed by 3-isopropylmalate/(R)-2-methylmalate dehydratase large subunit: leuC; 3-isopropylmalate/(R)-2-methylmalate dehydratase small subunit: leuD.
Step 3: 2-Methylmaleate => D-erythro-3-Methylmalate. 2-Methylmaleate + H2O <=> D-erythro-3-Methylmalate (R03898, EC 4.2.1.35). Catalysed by 3-isopropylmalate/(R)-2-methylmalate dehydratase large subunit: leuC; 3-isopropylmalate/(R)-2-methylmalate dehydratase small subunit: leuD.
Step 4: D-erythro-3-Methylmalate => 2-Oxobutanoate. 2-Oxobutanoate + CO2 + NADH + H+ <=> D-erythro-3-Methylmalate + NAD+ (R00994, EC 1.1.1.85). Catalysed by 3-isopropylmalate dehydrogenase: leuB.

## Further reactions
L-Threonine => 2-Oxobutanoate. L-Threonine <=> 2-Oxobutanoate + Ammonia (R00996, EC 4.3.1.19). Catalysed by threonine dehydratase: QWY21_00665.
3-Methyl-2-oxobutanoic acid => L-Valine. L-Valine + H2O + NAD+ <=> 3-Methyl-2-oxobutanoic acid + Ammonia + NADH + H+ (R01434, EC 1.4.1.9). Catalysed by leucine dehydrogenase: QWY21_08680.
(S)-3-Methyl-2-oxopentanoic acid => L-Isoleucine. L-Isoleucine + NAD+ + H2O <=> (S)-3-Methyl-2-oxopentanoic acid + Ammonia + NADH + H+ (R02196, EC 1.4.1.9). Catalysed by leucine dehydrogenase: QWY21_08680.
L-Leucine <=> 4-Methyl-2-oxopentanoate. L-Leucine + H2O + NAD+ <=> 4-Methyl-2-oxopentanoate + Ammonia + NADH + H+ (R01088, EC 1.4.1.9). Catalysed by leucine dehydrogenase: QWY21_08680.
L-Leucine <=> 4-Methyl-2-oxopentanoate. L-Leucine + 2-Oxoglutarate <=> 4-Methyl-2-oxopentanoate + L-Glutamate (R01090, EC 2.6.1.42). Catalysed by branched-chain amino acid aminotransferase: ilvE, QWY21_18905.

## Modules complete in this genome
Valine/isoleucine biosynthesis, pyruvate => valine / 2-oxobutanoate => isoleucine (M00019)
Isoleucine biosynthesis, threonine => 2-oxobutanoate => isoleucine (M00570)
Leucine biosynthesis, 2-oxoisovalerate => 2-oxoisocaproate (M00432)
